Propanoate degradation in Paramagnetospirillum kuznetsovii

Class: Organic acid metabolism. Proteins placed by automatic annotation (unreviewed entries).

Member: aconitate hydratase (EC 4.2.1.3); 2-methylisocitrate dehydratase (EC 4.2.1.99). Genes: acnB (CU669_02520, A0A364P405)
  citrate = D-threo-isocitrate [RHEA:10336]
  (2S,3R)-3-hydroxybutane-1,2,3-tricarboxylate = 2-methyl-cis-aconitate + H2O [RHEA:17941]
